A KEGG organism pathway
Organism: Phalacrocorax carbo (great cormorant) (Eukaryotes > Animals > Birds > other Neoaves)
Genes are placed on KEGG's reference pathway by orthology. The organism may not use every step.

Interactions and regulation (reference wiring, genes placed by orthology)
- Cyanocobalamin/Methylcobalamin/Cobamide coenzyme binds MMACHC.
- Retinol binds RBP2.

Genes
- AMN (104044685): protein amnionless [K18259]
- LMBRD1 (104043285): probable lysosomal cobalamin transporter [K14617]
- ABCD4 (104047763): ATP-binding cassette sub-family D member 4 [K05678; EC 7.6.2.8]
- MMACHC (104039894): methylmalonic aciduria and homocystinuria type C protein [K14618; EC 1.16.1.6, 2.5.1.151]
- ABCC1 (104042243): multidrug resistance-associated protein 1 [K05665; EC 7.6.2.3]
- SLC19A3 (104039583): thiamine transporter 2 [K14610]
- SLC19A2 (104046583): thiamine transporter 1 [K14610]
- SLC52A3 (104048950): solute carrier family 52, riboflavin transporter, member 3 [K14620]
- BTD (104045793): biotinidase [K01435; EC 3.5.1.12]
- 104047791: solute carrier family 23 member 1-like [K14611]
- 104047012: glutamate carboxypeptidase 2-like [K14592; EC 3.4.17.21]
- SLC46A1 (104049001): LOW QUALITY PROTEIN: proton-coupled folate transporter [K14613]
- SLC19A1 (104050183): folate transporter 1 [K14609]
- SCARB1 (104045065): scavenger receptor class B member 1 [K13885]
- 104046220: inactive pancreatic lipase-related protein 1-like [K14073; EC 3.1.1.3]
- RBP2 (104047139): retinol-binding protein 2 [K14622]
- APOB (104047092): LOW QUALITY PROTEIN: apolipoprotein B-100-like [K14462]

The pathway described above: Vitamin digestion and absorption - Phalacrocorax carbo (great cormorant)
KEGG pathway pcao04977
Class: Organismal Systems > Digestive system

Vitamins are a diverse and chemically unrelated group of organic substances that share a common feature of being essential for normal health and well-being. They catalyze numerous biochemical reactions. Because humans and other mammals cannot synthesize these compounds (except for some synthesis of niacin), they must obtain them from exogenous sources via intestinal absorption. Vitamins are classified based on their solubility in water or fat. Most of the water-soluble vitamins are transported across the small intestinal membrane by carrier-mediated mechanisms, but vitamin B12, cobalamin, is transported by a receptor-mediated mechanism. Intestinal absorption of fat-soluble vitamins requires all of the processes needed for fat absorption. After digestion, these vitamins and the products of pancreatic hydrolysis of triglycerides (TG) are emulsified by bile salts to form mixed micelles which are taken up by intestinal enterocytes and incorporated into chylomicrons (CM). CM are then secreted into the lymphatic system, and finally moves into the plasma.
